Glycerolipid metabolism in Francisella noatunensis subsp. orientalis (strain Toba 04)
Subsystem of Path2Models BMID000000142311, a genome-scale metabolic model of Francisella noatunensis subsp. orientalis (strain Toba 04). It holds 6 reactions and 6 genes.
The model assigns no subsystems; reactions are grouped by the KEGG pathway of their KEGG reaction, so a group may be only a fragment of its pathway. Arrows are two-way because the pipeline did not curate directions.

1. acyl-CoA:1-acyl-sn-glycerol-3-phosphate 2-O-acyltransferase (MNXR7806_i), EC 2.3.1.51
   a 1,2-diacylglycerol-3-phosphate + CoA ⇌ 1-acyl-sn-glycerol 3-phosphate + acyl-CoA  (intracellular)
   Genes: OOM_1799 or OOM_1800

2. acyl-CoA:sn-glycerol-3-phosphate 1-O-acyltransferase (MNXR6027_i), EC 2.3.1.15
   CoA + 1-acyl-sn-glycerol 3-phosphate ⇌ acyl-CoA + sn-glycerol 3-phosphate(2-)  (intracellular)
   Genes: OOM_0918 or OOM_1297

3. ATP:glycerol 3-phosphotransferase (MNXR2771_i), EC 2.7.1.30
   H(+) + sn-glycerol 3-phosphate(2-) + ADP ⇌ ATP + alditol  (intracellular)
   Genes: OOM_0620

4. sn-glycerol-3-phosphate phosphohydrolase (MNXR2452_i), EC 3.1.3.21
   H2O + sn-glycerol 3-phosphate(2-) ⇌ alditol + phosphate  (intracellular)
   Genes: OOM_0620

5. ATP:1,2-diacylglycerol 3-phosphotransferase (MNXR1417_i), EC 2.7.1.107
   H(+) + a 1,2-diacylglycerol-3-phosphate + ADP ⇌ ATP + 1,2-diacyl-sn-glycerol  (intracellular)
   Genes: OOM_0065

6. 1,2-diacyl-sn-glycerol 3-phosphate phosphohydrolase (MNXR4097_i), EC 3.1.3.4, 3.1.3.81
   1,2-diacyl-sn-glycerol + phosphate ⇌ a 1,2-diacylglycerol-3-phosphate + H2O  (intracellular)
   Genes: OOM_0065

Genes: OOM_1799, OOM_1800, OOM_0918, OOM_1297, OOM_0620, OOM_0065